# Styrene degradation - Salinimicrobium tongyeongense
KEGG pathway sahn00643
Organism: Salinimicrobium tongyeongense (Prokaryotes > Bacteria > Bacteroidota > Salinimicrobium)
The steps and any description are KEGG's general ones. This genome's genes are matched to them by orthology.
Only part of this genome's gene assignments is listed here.
Class: Metabolism > Xenobiotics biodegradation and metabolism

## Reactions
* Homogentisate => 4-Maleylacetoacetate. Homogentisate + Oxygen <=> 4-Maleylacetoacetate (R02519, EC 1.13.11.5). Catalysed by homogentisate 1,2-dioxygenase: JRG66_08335.
* 4-Fumarylacetoacetate => Fumarate + Acetoacetate. Acetoacetate + Fumarate <=> 4-Fumarylacetoacetate + H2O (R01364, EC 3.7.1.2). Catalysed by fumarylacetoacetase: fahA (JRG66_15250).
* Acrylamide => Acrylic acid. Acrylic acid + Ammonia <=> Acrylamide + H2O (R05551, EC 3.5.1.4). Catalysed by amidase: JRG66_12535.
* 3-Vinylcatechol => 2-Hydroxy-6-oxoocta-2,4,7-trienoate. 3-Vinylcatechol + Oxygen <=> 2-Hydroxy-6-oxoocta-2,4,7-trienoate (R05404, EC 1.13.11.2). Catalysed by catechol 2,3-dioxygenase: JRG66_13145.
* 2-Phenylacetamide => Phenylacetic acid. 2-Phenylacetamide + H2O <=> Phenylacetic acid + Ammonia (R02540, EC 3.5.1.4). Catalysed by amidase: JRG66_12535.
